DNA replication in Domibacillus iocasae

Class: Genetic information processing. Proteins placed by automatic annotation (unreviewed entries).

Member: ribonucleoside-diphosphate reductase (EC 1.17.4.1). Genes: BA724_07025 (A0A1E7DPI9), BA724_07030 (A0A1E7DPL2)
  a 2'-deoxyribonucleoside 5'-diphosphate + [thioredoxin]-disulfide + H2O = a ribonucleoside 5'-diphosphate + [thioredoxin]-dithiol [RHEA:23252]
